A KEGG organism pathway
Organism: Enterocloster bolteae (Prokaryotes > Bacteria > Clostridia > Enterocloster)
Genes are placed on KEGG's reference pathway by orthology. The organism may not use every step.

Reaction sequence 1:
Step 1: L-Serine <=> O-Acetyl-L-serine. L-Serine + Acetyl-CoA <=> O-Acetyl-L-serine + CoA (R00586, EC 2.3.1.30). Catalysed by serine O-acetyltransferase: cysE (CGC65_03120).
Step 2: O-Acetyl-L-serine + Hydrogen sulfide => L-Cysteine. O-Acetyl-L-serine + Hydrogen sulfide <=> L-Cysteine + Acetate (R00897, EC 2.5.1.47). Catalysed by cysteine synthase: cysK (CGC65_00510).

Reaction sequence 2 (genes listed for only part of it):
Step 1: L-Methionine => S-Adenosyl-L-methionine. Orthophosphate + Diphosphate + S-Adenosyl-L-methionine <=> ATP + L-Methionine + H2O (R00177, EC 2.5.1.6). Catalysed by S-adenosylmethionine synthetase: CGC65_23905, CGC65_30530.
Step 2: S-Adenosyl-L-methionine => S-Adenosylmethioninamine. S-Adenosyl-L-methionine + H+ <=> S-Adenosylmethioninamine + CO2 (R00178, EC 4.1.1.50). Catalysed by S-adenosylmethionine decarboxylase: speD (CGC65_06020).
Step 3: S-Adenosylmethioninamine => 5'-Methylthioadenosine. S-Adenosylmethioninamine + Putrescine <=> 5'-Methylthioadenosine + Spermidine (R01920, EC 2.5.1.16). Catalysed by spermidine synthase: CGC65_06035.
Step 4: 5'-Methylthioadenosine => 5-Methylthio-D-ribose. 5'-Methylthioadenosine + H2O <=> Adenine + 5-Methylthio-D-ribose (R01401, EC 3.2.2.9). Catalysed by adenosylhomocysteine nucleosidase: CGC65_01670, CGC65_21325.
Step 5: 5-Methylthio-D-ribose => S-Methyl-5-thio-D-ribose 1-phosphate. ATP + 5-Methylthio-D-ribose <=> ADP + S-Methyl-5-thio-D-ribose 1-phosphate (R04143, EC 2.7.1.100). Catalysed by 5-methylthioribose kinase: mtnK (CGC65_01270).
* Alternative to steps 4-5: 5'-Methylthioadenosine => S-Methyl-5-thio-D-ribose 1-phosphate. 5'-Methylthioadenosine + Orthophosphate <=> Adenine + S-Methyl-5-thio-D-ribose 1-phosphate (R01402, EC 2.4.2.28). Catalysed by purine-nucleoside/S-methyl-5'-thioadenosine phosphorylase / adenosine deaminase: CGC65_13940.
Step 6: S-Methyl-5-thio-D-ribose 1-phosphate <=> S-Methyl-5-thio-D-ribulose 1-phosphate (R04420, EC 5.3.1.23). Catalysed by methylthioribose-1-phosphate isomerase: mtnA (CGC65_01275).
Step 7: S-Methyl-5-thio-D-ribulose 1-phosphate => 2,3-Diketo-5-methylthiopentyl-1-phosphate. Reaction R07392. No gene is listed for this step.
Step 8: 2,3-Diketo-5-methylthiopentyl-1-phosphate => 2-Hydroxy-3-keto-5-methylthiopentenyl-1-phosphate. Reaction R07393. No gene is listed for this step.
Step 9: 2-Hydroxy-3-keto-5-methylthiopentenyl-1-phosphate => 1,2-Dihydroxy-5-(methylthio)pent-1-en-3-one. Reaction R07394. No gene is listed for this step.
Step 10: 1,2-Dihydroxy-5-(methylthio)pent-1-en-3-one => 4-Methylthio-2-oxobutanoic acid. Reaction R07364. No gene is listed for this step.
Step 11: 4-Methylthio-2-oxobutanoic acid => L-Methionine. Reaction R07396 or R12507. No gene is listed for this step.

Reaction sequence 3 (genes listed for only part of it):
Step 1: L-Aspartate => 4-Phospho-L-aspartate. ATP + L-Aspartate <=> ADP + 4-Phospho-L-aspartate (R00480, EC 2.7.2.4). Catalysed by aspartate kinase: CGC65_04060, CGC65_12775.
Step 2: 4-Phospho-L-aspartate => L-Aspartate 4-semialdehyde. L-Aspartate 4-semialdehyde + Orthophosphate + NADP+ <=> 4-Phospho-L-aspartate + NADPH + H+ (R02291, EC 1.2.1.11). Catalysed by aspartate-semialdehyde dehydrogenase: asd (CGC65_15820).
Step 3: L-Aspartate 4-semialdehyde <=> L-Homoserine. L-Homoserine + NAD+ <=> L-Aspartate 4-semialdehyde + NADH + H+ (R01773, EC 1.1.1.3). Catalysed by homoserine dehydrogenase: CGC65_25865. Alternatively: L-Homoserine + NADP+ <=> L-Aspartate 4-semialdehyde + NADPH + H+ (R01775, EC 1.1.1.3). Catalysed by homoserine dehydrogenase: CGC65_25865.
Step 4: L-Homoserine <=> O-Succinyl-L-homoserine. Succinyl-CoA + L-Homoserine <=> CoA + O-Succinyl-L-homoserine (R01777, EC 2.3.1.46). Catalysed by homoserine O-succinyltransferase/O-acetyltransferase: CGC65_11450.
Step 5: O-Succinyl-L-homoserine => L-Cystathionine. Reaction R03260. No gene is listed for this step.
Step 6: From the product of step 3: L-Homoserine => O-Phospho-L-homoserine. Reaction R01771. No gene is listed for this step.
Step 7: O-Phospho-L-homoserine => L-Cystathionine. Reaction R13363. No gene is listed for this step.
Step 8: L-Cystathionine => L-Homocysteine. L-Cystathionine + H2O <=> L-Homocysteine + Ammonia + Pyruvate (R01286, EC 4.4.1.13). Catalysed by cysteine-S-conjugate beta-lyase: CGC65_02800, CGC65_04255, CGC65_07000, CGC65_13375, CGC65_22200, CGC65_23245, CGC65_24705.
Step 9: L-Homocysteine => L-Methionine. 5-Methyltetrahydrofolate + L-Homocysteine <=> Tetrahydrofolate + L-Methionine (R00946, EC 2.1.1.13). Catalysed by 5-methyltetrahydrofolate--homocysteine methyltransferase: CGC65_17920.

Reaction sequence 4 (genes listed for only part of it):
Step 1: L-Methionine => S-Adenosyl-L-methionine. Reaction R00177 (CGC65_23905, CGC65_30530), as in step 1 of reaction sequence 2.
Step 2: S-Adenosyl-L-methionine => S-Adenosyl-L-homocysteine. Reaction R10404. No gene is listed for this step.
Step 3: S-Adenosyl-L-homocysteine => S-Ribosyl-L-homocysteine. S-Adenosyl-L-homocysteine + H2O <=> S-Ribosyl-L-homocysteine + Adenine (R00194, EC 3.2.2.9). Catalysed by adenosylhomocysteine nucleosidase: CGC65_01670, CGC65_21325.
Step 4: S-Ribosyl-L-homocysteine => L-Homocysteine. S-Ribosyl-L-homocysteine <=> (S)-4,5-Dihydroxypentane-2,3-dione + L-Homocysteine (R01291, EC 4.4.1.21). Catalysed by S-ribosylhomocysteine lyase: CGC65_28605.
Step 5: L-Homocysteine => L-Cystathionine. Reaction R10305. No gene is listed for this step.
Step 6: L-Cystathionine <=> L-Cysteine. Reaction R01001. No gene is listed for this step.

Further reactions:
* S-Adenosyl-L-methionine => S-Adenosyl-L-homocysteine. S-Adenosyl-L-methionine + DNA cytosine <=> S-Adenosyl-L-homocysteine + 5-Methylcytosine in DNA (R04858, EC 2.1.1.37). Catalysed by DNA (cytosine-5)-methyltransferase 1: CGC65_30855.
* Methanethiol => L-Methionine. O-Acetyl-L-homoserine + Methanethiol <=> L-Methionine + Acetate (R00651, EC 2.5.1.49). Catalysed by O-acetylhomoserine (thiol)-lyase: CGC65_16925, CGC65_30350.
* 5'-Methylthioadenosine => 5'-S-Methyl-5'-thioinosine. 5'-Methylthioadenosine + H2O <=> 5'-S-Methyl-5'-thioinosine + Ammonia (R09660, EC 3.5.4.31). Catalysed by 5-methylthioadenosine/S-adenosylhomocysteine deaminase: CGC65_05125, CGC65_10665, CGC65_19620.
* S-Inosyl-L-homocysteine => S-Adenosyl-L-homocysteine. S-Adenosyl-L-homocysteine + H2O <=> S-Inosyl-L-homocysteine + Ammonia (R00193, EC 3.5.4.28). Catalysed by 5-methylthioadenosine/S-adenosylhomocysteine deaminase: CGC65_05125, CGC65_10665, CGC65_19620.
* L-Homoserine => O-Acetyl-L-homoserine. Acetyl-CoA + L-Homoserine <=> CoA + O-Acetyl-L-homoserine (R01776, EC 2.3.1.31). Catalysed by homoserine O-succinyltransferase/O-acetyltransferase: CGC65_11450.
* O-Acetyl-L-homoserine => L-Homocysteine. O-Acetyl-L-homoserine + Hydrogen sulfide <=> L-Homocysteine + Acetate (R01287, EC 2.5.1.49). Catalysed by O-acetylhomoserine (thiol)-lyase: CGC65_16925, CGC65_30350.
* O-Acetyl-L-homoserine => L-Homocysteine. O-Acetyl-L-homoserine + Thiosulfate + Thioredoxin + H+ <=> L-Homocysteine + Sulfite + Thioredoxin disulfide + Acetate (R02026). Catalysed by O-acetylhomoserine (thiol)-lyase: CGC65_16925, CGC65_30350.
* 2-Oxobutanoate <=> (S)-2-Aminobutanoate. (S)-2-Aminobutanoate + 2-Oxoglutarate <=> 2-Oxobutanoate + L-Glutamate (R10991, EC 2.6.1.42). Catalysed by branched-chain amino acid aminotransferase: CGC65_03110.
* L-Cysteine <=> Pyruvate. L-Cysteine + H2O <=> Hydrogen sulfide + Pyruvate + Ammonia (R00782, EC 4.4.1.13). Catalysed by cysteine-S-conjugate beta-lyase: CGC65_02800, CGC65_04255, CGC65_07000, CGC65_13375, CGC65_22200, CGC65_23245, CGC65_24705.
* 3-Sulfino-L-alanine => 3-Sulfinylpyruvate. 3-Sulfino-L-alanine + 2-Oxoglutarate <=> 3-Sulfinylpyruvate + L-Glutamate (R02619, EC 2.6.1.1). Catalysed by aspartate aminotransferase: CGC65_12180.
* Mercaptopyruvate => 3-Mercaptolactate. 3-Mercaptolactate + NAD+ <=> Mercaptopyruvate + NADH + H+ (R03104, EC 1.1.1.27). Catalysed by L-lactate dehydrogenase: CGC65_07150.
* L-Cysteine <=> Mercaptopyruvate. L-Cysteine + 2-Oxoglutarate <=> Mercaptopyruvate + Glutamate (R00896, EC 2.6.1.1). Catalysed by aspartate aminotransferase: CGC65_12180.
* L-Cysteate <=> 3-Sulfopyruvate. L-Cysteate + 2-Oxoglutarate <=> 3-Sulfopyruvate + L-Glutamate (R02433, EC 2.6.1.1). Catalysed by aspartate aminotransferase: CGC65_12180.
* L-Cysteine <=> D-Cysteine (R00903, EC 5.1.1.10). Catalysed by amino-acid racemase: CGC65_17295.
* L-Cystine => Thiocysteine. L-Cystine + H2O <=> Pyruvate + Ammonia + Thiocysteine (R02408, EC 4.4.1.13). Catalysed by cysteine-S-conjugate beta-lyase: CGC65_02800, CGC65_04255, CGC65_07000, CGC65_13375, CGC65_22200, CGC65_23245, CGC65_24705.
* L-Serine => Dehydroalanine. L-Serine <=> Dehydroalanine + H2O (R00590, EC 4.3.1.17). Catalysed by L-serine dehydratase: sdaAB (CGC65_10750), sdaAA (CGC65_10755), sdaAA (CGC65_12150), sdaAB (CGC65_12155), sdaAB (CGC65_22790), sdaAA (CGC65_22795).
* O-Phospho-L-serine <=> 3-Phosphonooxypyruvate. O-Phospho-L-serine + 2-Oxoglutarate <=> 3-Phosphonooxypyruvate + L-Glutamate (R04173, EC 2.6.1.52). Catalysed by phosphoserine aminotransferase: CGC65_04645.
* 3-Phosphonooxypyruvate <=> 3-Phospho-D-glycerate. 3-Phospho-D-glycerate + NAD+ <=> 3-Phosphonooxypyruvate + NADH + H+ (R01513, EC 1.1.1.95). Catalysed by D-3-phosphoglycerate dehydrogenase / 2-oxoglutarate reductase: CGC65_04650, CGC65_05910, CGC65_18815, CGC65_19200.
* O-Phospho-L-serine => L-Cysteine. O-Phospho-L-serine + Hydrogen sulfide <=> L-Cysteine + Orthophosphate (R07274, EC 2.5.1.47). Catalysed by cysteine synthase: cysK.

Name of this pathway: Cysteine and methionine metabolism - Enterocloster bolteae
KEGG pathway cbol00270
Class: Metabolism > Amino acid metabolism

Cysteine and methionine are sulfur-containing amino acids. Cysteine is synthesized from serine through different pathways in different organism groups. In bacteria and plants, cysteine is converted from serine (via acetylserine) by transfer of hydrogen sulfide. In animals, methionine-derived homocysteine is used as sulfur source and its condensation product with serine (cystathionine) is converted to cysteine. Cysteine is metabolized to pyruvate in multiple routes. Methionine is an essential amino acid, which animals cannot synthesize. In bacteria and plants, methionine is synthesized from aspartate. S-Adenosylmethionine (SAM), synthesized from methionine and ATP, is a methyl group donor in many important transfer reactions including DNA methylation for regulation of gene expression. SAM may also be used to regenerate methionine in the methionine salvage pathway.

Modules complete in this genome:
* Cysteine biosynthesis, serine => cysteine (M00021)
